Organism: Onychorhynchus coronatus. Proteins placed by automatic annotation (unreviewed entries).

Member. Genes: Ptgs1 (ONYCOR_R00839, A0A7K6A3V4)
  (9Z,12Z)-octadecadienoate + AH2 + O2 = (9R)-hydroxy-(10E,12Z)-octadecadienoate + A + H2O [RHEA:75447]
  (9Z,12Z)-octadecadienoate + AH2 + O2 = (13S)-hydroxy-(9Z,11E)-octadecadienoate + A + H2O [RHEA:75451]
  (9Z,12Z)-octadecadienoate + AH2 + O2 = (13R)-hydroxy-(9Z,11E)-octadecadienoate + A + H2O [RHEA:75455]
  (9Z,12Z)-octadecadienoate + AH2 + O2 = (9S)-hydroxy-(10E,12Z)-octadecadienoate + A + H2O [RHEA:75459]

Pathway: prostaglandin biosynthesis (lipid metabolism) in Onychorhynchus coronatus.
